Dimethylallyl diphosphate biosynthesis in Amygdalobacter nucleatus

Class: Isoprenoid biosynthesis. Proteins placed by automatic annotation (unreviewed entries).

Sub-pathway: dimethylallyl diphosphate from (2E)-4-hydroxy-3-methylbutenyl diphosphate
Step 1 of 1: 4-hydroxy-3-methylbut-2-enyl diphosphate reductase (EC 1.17.7.4). Genes: ispH (HMPREF1872_00089, A0A133YGV4)
  isopentenyl diphosphate + 2 oxidized [2Fe-2S]-[ferredoxin] + H2O = (2E)-4-hydroxy-3-methylbut-2-enyl diphosphate + 2 reduced [2Fe-2S]-[ferredoxin] + 2 H(+) [RHEA:24488]
  dimethylallyl diphosphate + 2 oxidized [2Fe-2S]-[ferredoxin] + H2O = (2E)-4-hydroxy-3-methylbut-2-enyl diphosphate + 2 reduced [2Fe-2S]-[ferredoxin] + 2 H(+) [RHEA:24825]
